A KEGG organism pathway
Organism: Hwangdonia lutea (Prokaryotes > Bacteria > Bacteroidota > Hwangdonia)
The steps and any description are KEGG's general ones. This genome's genes are matched to them by orthology.
Only part of this genome's gene assignments is listed here.

Interactions and regulation (reference wiring, genes placed by orthology)
* Orthophosphate is linked to RNZ46_07740 [phoR] (relation type not given).

Genes
* RNZ46_07550: alkaline phosphatase [K01077; EC 3.1.3.1]
* RNZ46_14265: glycoside hydrolase family 9 protein [K01179; EC 3.2.1.4]
* wecB (RNZ46_01640): UDP-N-acetylglucosamine 2-epimerase (non-hydrolysing) [K01791; EC 5.1.3.14]
* dnaA (RNZ46_00005): chromosomal replication initiator protein [K02313]
* rpoN (RNZ46_08545): RNA polymerase sigma-54 factor [K03092]
* RNZ46_07740: ATP-binding protein [K07636; EC 2.7.13.3]
* RNZ46_11295: M15 family metallopeptidase [K08641; EC 3.4.13.22]
* RNZ46_13350: TolC family protein [K12340]
* ccoN (RNZ46_10500): cytochrome c oxidase cbb3-type subunit I/II [K15862; EC 7.1.1.9]
* RNZ46_15285: polysaccharide biosynthesis tyrosine autokinase [K16692; EC 2.7.10.3]
* RNZ46_00010: low molecular weight protein-tyrosine-phosphatase [K25307; EC 3.1.3.48]

The pathway described above: Two-component system - Hwangdonia lutea
KEGG pathway hws02020
Class: Environmental Information Processing > Signal transduction

Two-component signal transduction systems enable bacteria to sense, respond, and adapt to changes in their environment or in their intracellular state. Each two-component system consists of a sensor protein-histidine kinase (HK) and a response regulator (RR). In the prototypical two-component pathway, the sensor HK phosphorylates its own conserved His residue in response to a signal(s) in the environment. Subsequently, the phosphoryl group of HK is transferred onto a specific Asp residue on the RR. The activated RR can then effect changes in cellular physiology, often by regulating gene expression. Two-component pathways thus often enable cells to sense and respond to stimuli by inducing changes in transcription.
